Organism: Leptobacterium flavescens. Proteins placed by automatic annotation (unreviewed entries).

Sub-pathway: lipid IV(A) from (3R)-3-hydroxytetradecanoyl-[acyl-carrier-protein] and UDP-N-acetyl-alpha-D-glucosamine
Step 2 of 6: UDP-3-O-acyl-N-acetylglucosamine deacetylase (EC 3.5.1.108); 3-hydroxyacyl-[acyl-carrier-protein] dehydratase (EC 4.2.1.59). Genes: fabZ (GWK08_09955, A0A6P0USC0)
  a UDP-3-O-[(3R)-3-hydroxyacyl]-N-acetyl-alpha-D-glucosamine + H2O = a UDP-3-O-[(3R)-3-hydroxyacyl]-alpha-D-glucosamine + acetate [RHEA:67816]
  a (3R)-hydroxyacyl-[ACP] = a (2E)-enoyl-[ACP] + H2O [RHEA:13097]
Step 6 of 6: tetraacyldisaccharide 4'-kinase (EC 2.7.1.130). Genes: lpxK (GWK08_02920, A0A6P0UJ19)
  a lipid A disaccharide + ATP = a lipid IVA + ADP + H(+) [RHEA:67840]

Pathway: lipid IV(A) biosynthesis (glycolipid biosynthesis) in Leptobacterium flavescens.
